# Protein modification > phosphorylation > CMGC protein kinase superfamily > protein kinase (MAPK)

Organism: Amborella trichopoda
Source: MapMan bin assignment (PLAZA 5.0)

Genes assigned to this bin (9):
ATR0594G037, ATR0594G094, ATR0598G323, ATR0626G133, ATR0661G146, ATR0661G225, ATR0661G465, ATR0730G031, ATR1158G019

Identifier: 18.4.3.6
Parent bin: Protein modification > phosphorylation > CMGC protein kinase superfamily
